CTP biosynthesis via de novo pathway in Mycobacterium heckeshornense

Class: Pyrimidine metabolism. Proteins placed by automatic annotation (unreviewed entries).

Sub-pathway: UDP from UMP (UMPK route)
Step 1 of 1: UMP kinase (EC 2.7.4.22). Genes: pyrH (MHEC_33640, A0A2G8BA45)
  UMP + ATP = UDP + ADP [RHEA:24400]

Sub-pathway: CTP from UDP
Step 2 of 2: CTP synthase (glutamine hydrolyzing) (EC 6.3.4.2). Genes: pyrG (MHEC_24630, A0A2G8AVF0)
  UTP + L-glutamine + ATP + H2O = CTP + L-glutamate + ADP + phosphate + 2 H(+) [RHEA:26426]
  UTP + NH4(+) + ATP = CTP + ADP + phosphate + 2 H(+) [RHEA:16597]
  L-glutamine + H2O = L-glutamate + NH4(+) [RHEA:15889]
